Galactose metabolism - Ruminococcus bovis
KEGG pathway ruj00052
Organism: Ruminococcus bovis (Prokaryotes > Bacteria > Clostridia > Ruminococcus)
Derived from the reference map by orthology, which does not show that the pathway is active here.
Class: Metabolism > Carbohydrate metabolism

Galactose degradation, Leloir pathway, galactose => alpha-D-glucose-1P (module M00632, complete in this genome):
Step 1: D-Galactose <=> alpha-D-Galactose (R10619, EC 5.1.3.3). Catalysed by aldose 1-epimerase: E5Z56_03240.
Step 2: alpha-D-Galactose => alpha-D-Galactose 1-phosphate. ATP + alpha-D-Galactose <=> ADP + alpha-D-Galactose 1-phosphate (R01092, EC 2.7.1.6). Catalysed by galactokinase: E5Z56_03255.
Step 3: alpha-D-Galactose 1-phosphate + UDP-glucose <=> UDP-alpha-D-galactose + D-Glucose 1-phosphate. UDP-glucose + alpha-D-Galactose 1-phosphate <=> D-Glucose 1-phosphate + UDP-alpha-D-galactose (R00955, EC 2.7.7.12). Catalysed by UDPglucose--hexose-1-phosphate uridylyltransferase: galT (E5Z56_03245).
Step 4: UDP-alpha-D-galactose <=> UDP-glucose. UDP-glucose <=> UDP-alpha-D-galactose (R00291, EC 5.1.3.2). Catalysed by UDP-glucose 4-epimerase: galE (E5Z56_02985), galE (E5Z56_03250).

Further reactions:
D-Tagatose 6-phosphate <=> D-Tagatose 1,6-bisphosphate. D-Tagatose 6-phosphate + ATP <=> D-Tagatose 1,6-bisphosphate + ADP (R03236, EC 2.7.1.11). Catalysed by 6-phosphofructokinase 1: pfkA (E5Z56_11275); ATP-dependent phosphofructokinase / diphosphate-dependent phosphofructokinase: E5Z56_04515.
D-Tagatose 6-phosphate <=> D-Tagatose 1,6-bisphosphate. CTP + D-Tagatose 6-phosphate <=> CDP + D-Tagatose 1,6-bisphosphate (R03237, EC 2.7.1.11). Catalysed by 6-phosphofructokinase 1: pfkA.
D-Tagatose 6-phosphate <=> D-Tagatose 1,6-bisphosphate. UTP + D-Tagatose 6-phosphate <=> UDP + D-Tagatose 1,6-bisphosphate (R03238, EC 2.7.1.11). Catalysed by 6-phosphofructokinase 1: pfkA.
D-Tagatose 6-phosphate <=> D-Tagatose 1,6-bisphosphate. ITP + D-Tagatose 6-phosphate <=> IDP + D-Tagatose 1,6-bisphosphate (R03239, EC 2.7.1.11). Catalysed by 6-phosphofructokinase 1: pfkA.
alpha-D-Glucose <=> alpha-D-Glucose 6-phosphate. ATP + alpha-D-Glucose <=> ADP + alpha-D-Glucose 6-phosphate (R01786, EC 2.7.1.2). Catalysed by glucokinase: E5Z56_04870.
Sucrose => D-Glucose + D-Fructose. Sucrose + H2O <=> D-Fructose + D-Glucose (R00801, EC 3.2.1.20). Catalysed by alpha-glucosidase: E5Z56_00580.
D-Glucose 1-phosphate <=> UDP-glucose. UTP + D-Glucose 1-phosphate <=> Diphosphate + UDP-glucose (R00289, EC 2.7.7.9). Catalysed by UTP--glucose-1-phosphate uridylyltransferase: galU (E5Z56_00220).
D-Glucose 1-phosphate <=> alpha-D-Glucose 6-phosphate (R00959, EC 5.4.2.2). Catalysed by phosphoglucomutase: E5Z56_00050.

Modules complete in this genome:
Galactose degradation, Leloir pathway, galactose => alpha-D-glucose-1P (M00632)
UDP-Gal biosynthesis, Gal => UDP-Gal (M00554)
